Carbohydrate-active enzymes of one genome, by CAZy family (locus or protein name [GenBank protein]).
Glycoside Hydrolases (GH) in 20 proteins; GlycosylTransferases (GT) in 26 proteins; Carbohydrate Esterases (CE) in 5 proteins; Carbohydrate-Binding Modules (CBM) in 3 proteins

GH1
  CAURIS_00530 (BglA) [WJY67054.1]
GH3
  CAURIS_10235 (NagZ) [WJY68920.1]
GH13
  CAURIS_08380 (TreS) [WJY68567.1]
  CAURIS_00370 (TvaII) [WJY67022.1]
  CAURIS_07375 (TreY) [WJY68370.1]
  CAURIS_04695 (GlgE) [WJY67854.1]
GH25
  CAURIS_04720 (Acm1) [WJY67859.1]
  CAURIS_07855 (Acm2) [WJY68466.1]
GH32
  CAURIS_04270 (BfrA) [WJY67770.1]
  CAURIS_01980 (ScrB) (fragment) [WJY67323.1]
GH76
  CAURIS_09995 [WJY68873.1]
GH77
  CAURIS_08345 (MalQ) [WJY68560.1]
GH183
  CAURIS_04130 [WJY67742.1]
GHnc
  CAURIS_03665 (Rpf2) [WJY67651.1]
  CAURIS_08135 [WJY68518.1]
  CAURIS_03255 (RpfA) [WJY67571.1]
  CAURIS_03335 [WJY67587.1]
GT2
  CAURIS_01195 (WbbD) [WJY67174.1]
  CAURIS_05630 [WJY68029.1]
  CAURIS_00635 (Glft1) [WJY67075.1]
  CAURIS_02770 (WbbL) [WJY67478.1]
  CAURIS_01190 (ArnC) [WJY67173.1]
  CAURIS_10515 (Glft2) [WJY68974.1]
  CAURIS_08725 (KfoC) [WJY68634.1]
GT4
  CAURIS_08705 [WJY68630.1]
  CAURIS_01720 (Mgta1) [WJY67275.1]
  CAURIS_01410 (MshA) [WJY67213.1]
  CAURIS_06415 (PimA) [WJY68185.1]
  CAURIS_03750 (Mgta2) [WJY67668.1]
  CAURIS_07630 (PimB) [WJY68421.1]
  CAURIS_04275 (GlgA) [WJY67771.1]
  CAURIS_10320 [WJY68937.1]
GT20
  CAURIS_09470 (OtsA) [WJY68768.1]
GT28
  CAURIS_07520 (MurG) [WJY68399.1]
GT35
  CAURIS_07260 (MalP) [WJY68347.1]
GT39
  CAURIS_03600 (PmT) [WJY67638.1]
GT51
  CAURIS_00915 (PbpF) [WJY67123.1]
  CAURIS_10940 (Pona1) [WJY69056.1]
GT53
  CAURIS_00595 (EmbC) [WJY67067.1]
GT81
  CAURIS_04250 (GpgS) [WJY67766.1]
GT85
  CAURIS_00600 (AftA) [WJY67068.1]
GT89
  CAURIS_10500 [WJY68971.1]
GT119
  CAURIS_00165 (Ftsw1) [WJY66982.1]
CE1
  CAURIS_10485 (Fbpa3) [WJY68968.1]
  CAURIS_10495 (Fbpc2) [WJY68970.1]
CE9
  CAURIS_06705 (NagA) [WJY68236.1]
CE14
  CAURIS_04190 (MshB) [WJY67754.1]
  CAURIS_03970 (McA) [WJY67710.1]
CBM48+GH13
  CAURIS_04690 (GlgB) [WJY67853.1]
  CAURIS_07400 (TreZ) [WJY68375.1]
  CAURIS_07360 (GlgX) [WJY68367.1]

The entry described above is Corynebacterium auris DSM 44122.